Organism: Sphagnum fallax
Source: PlantRegMap
Method: promoter scan with the factor's binding motif, no further support

Genes with the motif in their promoter (113):
Sphfalx0055s0091, Sphfalx0224s0029, Sphfalx0318s0012, Sphfalx0015s0133, Sphfalx0042s0035, Sphfalx0039s0061, Sphfalx0124s0022, Sphfalx0397s0002, Sphfalx0229s0018, Sphfalx0012s0156, Sphfalx0002s0024, Sphfalx0049s0080, Sphfalx0170s0037, Sphfalx0204s0007, Sphfalx0001s0267, Sphfalx0045s0125, Sphfalx0023s0033, Sphfalx0151s0023, Sphfalx0234s0009, Sphfalx0090s0059, Sphfalx0023s0032, Sphfalx0032s0185, Sphfalx0000s0289, Sphfalx0111s0058, Sphfalx0003s0072,
Sphfalx0020s0174, Sphfalx0056s0089, Sphfalx0076s0031, Sphfalx0011s0069, Sphfalx0093s0014, Sphfalx0085s0023, Sphfalx0006s0092, Sphfalx0104s0013, Sphfalx0029s0067, Sphfalx0241s0003, Sphfalx0072s0059, Sphfalx0056s0090, Sphfalx0251s0012, Sphfalx0071s0054, Sphfalx0025s0211, Sphfalx0146s0013, Sphfalx0489s0001, Sphfalx0209s0017, Sphfalx0638s0001, Sphfalx0411s0005, Sphfalx0006s0188, Sphfalx0001s0192, Sphfalx0131s0025, Sphfalx0015s0129, Sphfalx0063s0096,
Sphfalx0025s0155, Sphfalx0036s0025, Sphfalx0020s0086, Sphfalx0010s0131, Sphfalx0014s0131, Sphfalx0216s0022, Sphfalx0048s0129, Sphfalx0043s0010, Sphfalx0249s0026, Sphfalx0008s0115, Sphfalx0042s0060, Sphfalx0180s0018, Sphfalx0001s0300, Sphfalx0020s0151, Sphfalx0069s0034, Sphfalx0200s0012, Sphfalx0130s0044, Sphfalx0177s0002, Sphfalx0001s0355, Sphfalx0248s0017, Sphfalx0204s0028, Sphfalx0006s0233, Sphfalx0175s0011, Sphfalx0211s0006, Sphfalx0103s0063,
Sphfalx0107s0034, Sphfalx0200s0006, Sphfalx0011s0125, Sphfalx0034s0081, Sphfalx0075s0011, Sphfalx0504s0001, Sphfalx0081s0011, Sphfalx0014s0002, Sphfalx0102s0021, Sphfalx0031s0007, Sphfalx0015s0151, Sphfalx0207s0005, Sphfalx0207s0003, Sphfalx0308s0006, Sphfalx0158s0017, Sphfalx0065s0083, Sphfalx0262s0005, Sphfalx0048s0108, Sphfalx0032s0011, Sphfalx0147s0039, Sphfalx0153s0016, Sphfalx0005s0107, Sphfalx0074s0017, Sphfalx0027s0051, Sphfalx0038s0156,
Sphfalx0171s0035, Sphfalx0017s0016, Sphfalx0418s0005, Sphfalx0040s0012, Sphfalx0001s0409, Sphfalx0027s0105, Sphfalx0013s0066, Sphfalx0112s0010, Sphfalx0001s0405, Sphfalx0108s0044, Sphfalx0011s0096, Sphfalx0006s0048, Sphfalx0002s0306

Regulon: Sphfalx0025s0032 targets
